External stimuli response > temperature > sensing and signalling > temperature sensor protein (CNGC2)
Eucalyptus grandis, MapMan bin assignment (PLAZA 5.0)

Identifier: 26.4.1.1
Parent bin: External stimuli response > temperature > sensing and signalling

Genes assigned to this bin (2):
- LOC104419397 (cyclic nucleotide-gated ion channel 2)
- LOC104423634 (cyclic nucleotide-gated ion channel 2)
